Organism: Phyllostachys edulis
Source: MapMan bin assignment (PLAZA 5.0)

Genes assigned to this bin (3):
- PH02Gene20736
- PH02Gene32539
- PH02Gene49278

MapMan bin: RNA biosynthesis > DNA-dependent RNA polymerase (Pol) complexes > Pol I-V shared regulatory components > subunit 10
Identifier: 15.1.6.8
Parent bin: RNA biosynthesis > DNA-dependent RNA polymerase (Pol) complexes > Pol I-V shared regulatory components
